MapMan bin: Coenzyme metabolism > tetrahydrofolate metabolism > gamma-glutamyl hydrolase (GGH)
Species: Erigeron canadensis
Database: MapMan bin assignment (PLAZA 5.0)
Identifier: 7.5.8
Parent bin: Coenzyme metabolism > tetrahydrofolate metabolism

Genes assigned to this bin (2):
- ECA236G4062
- ECA240G1349
